Xanthomonas oryzae pv. oryzae K1

Carbohydrate-active enzymes of this genome, by CAZy family (locus or protein name [GenBank protein]).
Taxonomy ID: 64187
Lineage: cellular organisms; Bacteria; Pseudomonadati; Pseudomonadota; Gammaproteobacteria; Lysobacterales; Lysobacteraceae; Xanthomonas; Xanthomonas oryzae
Glycoside Hydrolases (GH) in 69 proteins; GlycosylTransferases (GT) in 41 proteins; Polysaccharide Lyases (PL) in 3 proteins; Carbohydrate Esterases (CE) in 6 proteins; Carbohydrate-Binding Modules (CBM) in 16 proteins

GH2 (2): G6N84_18915 [QIF23782.1]; G6N84_06405 [QIF21964.1]
GH3 (6): G6N84_06410 [QIF21965.1]; G6N84_03400 [QIF21521.1]; G6N84_03435 [QIF24501.1]; G6N84_05975 (NagZ) [QIF21900.1]; G6N84_17925 [QIF23640.1]; G6N84_16455 [QIF23434.1]
GH5 (3): G6N84_14060 [QIF23096.1]; G6N84_14050 [QIF23095.1]; G6N84_14070 [QIF23097.1]
GH5+CBM2 (1): G6N84_18445 [QIF23713.1]
GH5+CBM63 (1): G6N84_18350 [QIF24701.1]
GH6 (1): G6N84_18355 [QIF23701.1]
GH10 (1): G6N84_16425 [QIF23430.1]
GH12 (1): G6N84_10080 [QIF24596.1]
GH13 (4): G6N84_09980 [QIF22496.1]; G6N84_14450 (TreS) [QIF23143.1]; G6N84_14865 (TreY) [QIF23196.1]; G6N84_14445 [QIF23142.1]
GH15 (2): G6N84_07375 [QIF22115.1]; G6N84_13150 [QIF22962.1]
GH18 (1): G6N84_06390 [QIF21962.1]
GH19 (3): G6N84_06815 [QIF22027.1]; G6N84_21170 [QIF24126.1]; G6N84_21155 [QIF24123.1]
GH20 (1): G6N84_06400 [QIF21963.1]
GH23 (2): G6N84_01480 [QIF21226.1]; G6N84_11355 [QIF22686.1]
GH23+CBM50 (2): G6N84_22260 [QIF24279.1]; G6N84_10320 [QIF22542.1]
GH29 (1): G6N84_06385 [QIF21961.1]
GH29+CBMnc+CBM32 (1): G6N84_06125 [QIF21924.1]
GH30 (1): G6N84_20420 [QIF24006.1]
GH31 (1): G6N84_00615 [QIF21095.1]
GH33 (1): G6N84_06520 [QIF21980.1]
GH35 (1): G6N84_06490 [QIF21976.1]
GH37 (1): G6N84_18395 (TreA) [QIF23707.1]
GH43 (3): G6N84_23000 [QIF24387.1]; G6N84_16400 [QIF23427.1]; G6N84_15890 [QIF23348.1]
GH43+CBM91 (1): G6N84_16460 [QIF23435.1]
GH51 (1): G6N84_08885 [QIF22322.1]
GH67 (1): G6N84_16475 [QIF23438.1]
GH73 (1): G6N84_02360 (FlgJ) [QIF21362.1]
GH77 (1): G6N84_14870 (MalQ) [QIF24655.1]
GH84 (1): G6N84_14385 [QIF23138.1]
GH92 (1): G6N84_06480 [QIF21975.1]
GH94 (1): G6N84_13820 [QIF24641.1]
GH98+CBM35 (1): G6N84_19620 [QIF23882.1]
GH103 (2): G6N84_14025 [QIF23092.1]; G6N84_18740 (MltB) [QIF23757.1]
GH104 (2): G6N84_00495 (fragment) [QIF21077.1]; G6N84_00490 (fragment) [QIF21076.1]
GH115 (1): G6N84_13815 [QIF23065.1]
GH121 (1): G6N84_22995 [QIF24386.1]
GH125 (1): G6N84_06475 [QIF21974.1]
GH144 (1): G6N84_04520 [QIF21686.1]
GH146 (1): G6N84_23025 [QIF24389.1]
GH186 (1): G6N84_14245 [QIF23116.1]
GHnc (3): G6N84_14940 [QIF23208.1]; G6N84_11035 (MltG) [QIF22635.1]; G6N84_18745 [QIF23758.1]
GT1 (1): G6N84_05280 (fragment) [QIF21794.1]
GT2 (10): G6N84_06250 [QIF21939.1]; G6N84_18960 (PgaC) [QIF23790.1]; G6N84_11150 [QIF22653.1]; G6N84_12515 [QIF22866.1]; G6N84_12965 [QIF22932.1]; G6N84_12135 [QIF22813.1]; G6N84_11535 [QIF22718.1]; G6N84_13180 [QIF22968.1]; G6N84_18475 (MdoH) [QIF23717.1]; G6N84_00190 [QIF21026.1]
GT2+GT2 (1): G6N84_02255 [QIF21344.1]
GT2+GTnc (1): G6N84_06630 [QIF21996.1]
GT4 (6): G6N84_00225 [QIF21033.1]; G6N84_00220 [QIF21032.1]; G6N84_20175 [QIF23966.1]; G6N84_22735 [QIF24349.1]; G6N84_11545 (fragment) [QIF24610.1]; G6N84_10835 [QIF22604.1]
GT5 (1): G6N84_14885 (GlgA) [QIF23199.1]
GT9 (1): G6N84_10205 [QIF22525.1]
GT19 (1): G6N84_05505 (LpxB) [QIF21832.1]
GT20 (1): G6N84_07380 (OtsA) [QIF22116.1]
GT25 (1): G6N84_18080 [QIF23664.1]
GT26 (1): G6N84_22760 [QIF24354.1]
GT28 (1): G6N84_19415 (MurG) [QIF23855.1]
GT30 (1): G6N84_10820 [QIF22601.1]
GT32 (1): G6N84_02780 [QIF24492.1]
GT41 (1): G6N84_20470 [QIF24015.1]
GT51 (3): G6N84_06625 (MrcB) [QIF21995.1]; G6N84_06255 (MtgA) [QIF21940.1]; G6N84_09675 [QIF22447.1]
GT70 (1): G6N84_22750 [QIF24352.1]
GT94 (1): G6N84_22740 [QIF24350.1]
GT119 (2): G6N84_19410 (FtsW) [QIF23854.1]; G6N84_18680 (RodA) [QIF23750.1]
GT121 (2): G6N84_12520 [QIF22867.1]; G6N84_10830 [QIF22603.1]
GTnc (2): G6N84_11185 [QIF22658.1]; G6N84_19175 [QIF23816.1]
PL1 (1): G6N84_11350 [QIF22685.1]
PL4 (1): G6N84_10070 [QIF22507.1]
PL9 (1): G6N84_03990 (fragment) [QIF21610.1]
CE4 (1): G6N84_16745 (PuuE) [QIF23477.1]
CE4+GH153 (1): G6N84_18965 (PgaB) [QIF23791.1]
CE8 (1): G6N84_01825 [QIF21277.1]
CE9 (1): G6N84_18950 (NagA) [QIF23788.1]
CE11 (1): G6N84_19445 [QIF23861.1]
CE20 (1): G6N84_16470 [QIF23437.1]
CBM48+GH13 (5): G6N84_14855 (GlgX) [QIF23194.1]; G6N84_14455 (GlgB) [QIF23144.1]; G6N84_14875 (TreZ) [QIF23197.1]; G6N84_21880 (GlgX) [QIF24222.1]; G6N84_14880 [QIF23198.1]
CBM50 (3): G6N84_12545 [QIF22872.1]; G6N84_00385 [QIF21061.1]; G6N84_18720 [QIF23755.1]